Organism: Filibacter tadaridae. Proteins placed by automatic annotation (unreviewed entries).

Sub-pathway: IMP from hypoxanthine
Step 1 of 1: hypoxanthine phosphoribosyltransferase (EC 2.4.2.8). Genes: hpt (FILTAD_00159, A0A3P5WVD4)
  IMP + diphosphate = hypoxanthine + 5-phospho-alpha-D-ribose 1-diphosphate [RHEA:17973]
  GMP + diphosphate = guanine + 5-phospho-alpha-D-ribose 1-diphosphate [RHEA:25424]

Pathway: IMP biosynthesis via salvage pathway (purine metabolism) in Filibacter tadaridae.
